A KEGG organism pathway
Organism: Lachnoanaerobaculum gingivalis (Prokaryotes > Bacteria > Clostridia > Lachnoanaerobaculum)
Genes are placed on KEGG's reference pathway by orthology. The organism may not use every step.

Reaction sequence 1:
1. Uracil <=> 5,6-Dihydrouracil. 5,6-Dihydrouracil + NAD+ <=> Uracil + NADH + H+ (R00977, EC 1.3.1.1). Catalysed by dihydropyrimidine dehydrogenase (NAD+) subunit PreT: QJR73_02580; dihydropyrimidine dehydrogenase (NAD+) subunit PreA: preA (QJR73_02585).
2. 5,6-Dihydrouracil <=> 3-Ureidopropionate. 5,6-Dihydrouracil + H2O <=> 3-Ureidopropionate (R02269, EC 3.5.2.2). Catalysed by dihydropyrimidinase: hydA (QJR73_02590), hydA (QJR73_09525).
3. 3-Ureidopropionate => beta-Alanine. 3-Ureidopropionate + H2O <=> beta-Alanine + CO2 + Ammonia (R00905, EC 3.5.1.6). Catalysed by beta-ureidopropionase / N-carbamoyl-L-amino-acid hydrolase: QJR73_02595.
4. New starting compound: Thymine <=> (R)-5,6-Dihydrothymine. (R)-5,6-Dihydrothymine + NAD+ <=> Thymine + NADH + H+ (R11026, EC 1.3.1.1). Catalysed by dihydropyrimidine dehydrogenase (NAD+) subunit PreT: QJR73_02580; dihydropyrimidine dehydrogenase (NAD+) subunit PreA: preA.
5. (R)-5,6-Dihydrothymine <=> (R)-3-Ureidoisobutyrate. (R)-5,6-Dihydrothymine + H2O <=> (R)-3-Ureidoisobutyrate (R03055, EC 3.5.2.2). Catalysed by dihydropyrimidinase: hydA.
6. (R)-3-Ureidoisobutyrate => (R)-3-Amino-2-methylpropanoate. (R)-3-Ureidoisobutyrate + H2O <=> (R)-3-Amino-2-methylpropanoate + CO2 + Ammonia (R04666, EC 3.5.1.6). Catalysed by beta-ureidopropionase / N-carbamoyl-L-amino-acid hydrolase: QJR73_02595.

Reaction sequence 2:
1. L-Glutamine => Carbamoyl phosphate. 2 ATP + L-Glutamine + HCO3- + H2O <=> 2 ADP + Orthophosphate + L-Glutamate + Carbamoyl phosphate (R00575, EC 6.3.5.5). Catalysed by carbamoyl-phosphate synthase large subunit: QJR73_00435.
2. Carbamoyl phosphate => N-Carbamoyl-L-aspartate. Carbamoyl phosphate + L-Aspartate <=> Orthophosphate + N-Carbamoyl-L-aspartate (R01397, EC 2.1.3.2). Catalysed by aspartate carbamoyltransferase catalytic subunit: pyrB (QJR73_05540); aspartate carbamoyltransferase regulatory subunit: QJR73_05535.
3. N-Carbamoyl-L-aspartate <=> (S)-Dihydroorotate. (S)-Dihydroorotate + H2O <=> N-Carbamoyl-L-aspartate (R01993, EC 3.5.2.3). Catalysed by dihydroorotase: QJR73_06200.
4. (S)-Dihydroorotate <=> Orotate. (S)-Dihydroorotate + NAD+ <=> Orotate + H+ + NADH (R01869, EC 1.3.1.14). Catalysed by dihydroorotate dehydrogenase electron transfer subunit: QJR73_02250; dihydroorotate dehydrogenase (NAD+) catalytic subunit: QJR73_02255.
5. Orotate + 5-Phospho-alpha-D-ribose 1-diphosphate <=> Orotidine 5'-phosphate. Orotidine 5'-phosphate + Diphosphate <=> Orotate + 5-Phospho-alpha-D-ribose 1-diphosphate (R01870, EC 2.4.2.10). Catalysed by orotate phosphoribosyltransferase: pyrE (QJR73_02260).
6. Orotidine 5'-phosphate => UMP. Orotidine 5'-phosphate <=> UMP + CO2 (R00965, EC 4.1.1.23). Catalysed by orotidine-5'-phosphate decarboxylase: pyrF (QJR73_02245).

Further reactions:
- UDP => dUDP. dUDP + Thioredoxin disulfide + H2O <=> Thioredoxin + UDP (R02018, EC 1.17.4.1). Catalysed by ribonucleoside-diphosphate reductase alpha chain: QJR73_13745; ribonucleoside-diphosphate reductase beta chain: QJR73_13740.
- dUTP => dUMP. dUTP + H2O <=> dUMP + Diphosphate (R02100, EC 3.6.1.23). Catalysed by dUTP diphosphatase: QJR73_11265.
- UMP <=> UDP. ATP + UMP <=> ADP + UDP (R00158, EC 2.7.4.22). Catalysed by uridylate kinase: pyrH (QJR73_05855).
- Uracil => UMP. UMP + Diphosphate <=> Uracil + 5-Phospho-alpha-D-ribose 1-diphosphate (R00966, EC 2.4.2.9). Catalysed by uracil phosphoribosyltransferase: upp (QJR73_03645).
- Uridine => UMP. ATP + Uridine <=> ADP + UMP (R00964, EC 2.7.1.48). Catalysed by uridine kinase: QJR73_07200.
- Uridine => UMP. UTP + Uridine <=> UDP + UMP (R00967). Catalysed by uridine kinase: QJR73_07200.
- Uridine => UMP. GTP + Uridine <=> GDP + UMP (R00968, EC 2.7.1.48). Catalysed by uridine kinase: QJR73_07200.
- Uridine => UMP. ITP + Uridine <=> IDP + UMP (R00970). Catalysed by uridine kinase: QJR73_07200.
- Uridine <=> Uracil. Uridine + Orthophosphate <=> Uracil + alpha-D-Ribose 1-phosphate (R01876, EC 2.4.2.3). Catalysed by uridine phosphorylase: udp (QJR73_07500).
- Uridine => UMP. dGTP + Uridine <=> dGDP + UMP (R01880). Catalysed by uridine kinase: QJR73_07200.
- Uridine => UMP. dTTP + Uridine <=> dTDP + UMP (R02097). Catalysed by uridine kinase: QJR73_07200.
- Uridine => UMP. dCTP + Uridine <=> dCDP + UMP (R02327). Catalysed by uridine kinase: QJR73_07200.
- Uridine => UMP. dUTP + Uridine <=> dUDP + UMP (R02332). Catalysed by uridine kinase: QJR73_07200.
- Deoxyuridine <=> Uracil. Deoxyuridine + Orthophosphate <=> Uracil + 2-Deoxy-D-ribose 1-phosphate (R02484, EC 2.4.2.3). Catalysed by uridine phosphorylase: udp.
- dTTP => dTMP. dTTP + H2O <=> dTMP + Diphosphate (R11323, EC 3.6.1.-). Catalysed by nucleoside triphosphate pyrophosphatase: QJR73_08190.
- UTP => UMP. UTP + H2O <=> UMP + Diphosphate (R00662, EC 3.6.1.-). Catalysed by nucleoside triphosphate pyrophosphatase: QJR73_08190.
- UTP => dUTP. UTP + Formate <=> dUTP + CO2 + H2O (R11635, EC 1.1.98.6). Catalysed by ribonucleoside-triphosphate reductase (formate): nrdD (QJR73_09785), nrdD (QJR73_11875).
- CTP => CMP. CTP + H2O <=> CMP + Diphosphate (R00515, EC 3.6.1.-). Catalysed by nucleoside triphosphate pyrophosphatase: QJR73_08190.
- Cytidine => CMP. ATP + Cytidine <=> ADP + CMP (R00513, EC 2.7.1.48). Catalysed by uridine kinase: QJR73_07200.
- Cytidine => CMP. UTP + Cytidine <=> UDP + CMP (R00516). Catalysed by uridine kinase: QJR73_07200.
- CMP <=> CDP. ATP + CMP <=> ADP + CDP (R00512, EC 2.7.4.25). Catalysed by CMP/dCMP kinase: cmk (QJR73_08065).
- CDP => dCDP. dCDP + Thioredoxin disulfide + H2O <=> Thioredoxin + CDP (R02024, EC 1.17.4.1). Catalysed by ribonucleoside-diphosphate reductase alpha chain: QJR73_13745; ribonucleoside-diphosphate reductase beta chain: QJR73_13740.
- dCMP => dUMP. dCMP + H2O <=> dUMP + Ammonia (R01663, EC 3.5.4.12). Catalysed by dCMP deaminase: QJR73_08635.
- dCMP <=> dCDP. ATP + dCMP <=> ADP + dCDP (R01665, EC 2.7.4.25). Catalysed by CMP/dCMP kinase: cmk.
- Deoxycytidine => Deoxyuridine. Deoxycytidine + H2O <=> Deoxyuridine + Ammonia (R02485, EC 3.5.4.5). Catalysed by cytidine deaminase: cdd (QJR73_06570).
- Cytidine => CMP. GTP + Cytidine <=> GDP + CMP (R00517, EC 2.7.1.48). Catalysed by uridine kinase: QJR73_07200.
- Cytidine => CMP. dATP + Cytidine <=> dADP + CMP (R01548). Catalysed by uridine kinase: QJR73_07200.
- Cytidine => Uridine. Cytidine + H2O <=> Uridine + Ammonia (R01878, EC 3.5.4.5). Catalysed by cytidine deaminase: cdd.
- Cytidine => CMP. dGTP + Cytidine <=> dGDP + CMP (R02091). Catalysed by uridine kinase: QJR73_07200.
- Cytidine => CMP. dCTP + Cytidine <=> dCDP + CMP (R02371). Catalysed by uridine kinase: QJR73_07200.
- Cytidine => CMP. dUTP + Cytidine <=> dUDP + CMP (R02372). Catalysed by uridine kinase: QJR73_07200.
- CTP => dCTP. CTP + Formate <=> dCTP + CO2 + H2O (R11636, EC 1.1.98.6). Catalysed by ribonucleoside-triphosphate reductase (formate): nrdD.

Compounds on the reference map, across all species:
UDP; DNA; RNA; CMP; CTP; L-Glutamine; UTP; Urea; beta-Alanine; UMP; Uracil; CDP; 5-Phospho-alpha-D-ribose 1-diphosphate; Carbamoyl phosphate; Thymine; Thymidine; 3-Oxopropanoate; dCMP; Orotate; Uridine; (S)-Dihydroorotate; dTDP; dTMP; dUMP; Cytosine; Malonate; 5,6-Dihydrouracil; N-Carbamoyl-L-aspartate; dCTP; dTTP; dUTP; Cytidine; Deoxyuridine; 2-Deoxy-D-ribose 1-phosphate; dCDP; Barbiturate; Deoxycytidine; 3',5'-Cyclic CMP; 3-Hydroxypropanoate; Orotidine 5'-phosphate; Pseudouridine 5'-phosphate; (R)-3-Amino-2-methylpropanoate; dUDP; 3'-UMP; Carbamate; Pseudouridine; Methylmalonate; 2',3'-Cyclic CMP; 2',3'-Cyclic UMP; 5-Methylcytosine; 3-Ureidopropionate; 5-Hydroxymethyldeoxycytidylate; 5-Methylbarbiturate; 3'-CMP; P1,P4-Bis(5'-uridyl) tetraphosphate; 2'-Deoxy-5-hydroxymethylcytidine-5'-diphosphate; 2'-Deoxy-5-hydroxymethylcytidine-5'-triphosphate; 3-Oxo-3-ureidopropanoate; (Z)-3-Ureidoacrylate peracid; (Z)-3-Peroxyaminoacrylate; Aminoacrylate; Ureidoacrylate; 3-Oxo-3-ureidoisobutyrate; (R)-5,6-Dihydrothymine; (R)-3-Ureidoisobutyrate; 3',5'-Cyclic UMP

Name of this pathway: Pyrimidine metabolism - Lachnoanaerobaculum gingivalis
KEGG pathway lgg00240
Class: Metabolism > Nucleotide metabolism

Modules complete in this genome:
- Pyrimidine degradation, uracil => beta-alanine, thymine => 3-aminoisobutanoate (M00046)

Related pathways:
- Pentose phosphate pathway; Arginine biosynthesis; Alanine, aspartate and glutamate metabolism; Valine, leucine and isoleucine degradation; beta-Alanine metabolism
